Hydrogen sulfide biosynthesis in Nocardia macrotermitis

Class: Sulfur metabolism. Proteins placed by automatic annotation (unreviewed entries).

Sub-pathway: sulfite from sulfate
Step 1 of 3: sulfate adenylyltransferase (EC 2.7.7.4). Genes: cysD_3 (NRB20_47170, A0A7K0D9R4)
  sulfate + ATP + H(+) = adenosine 5'-phosphosulfate + diphosphate [RHEA:18133]
Step 1 of 3: sulfate adenylyltransferase (EC 2.7.7.4); adenylyl-sulfate kinase (EC 2.7.1.25). Genes: cysNC_2 (NRB20_44560, A0A7K0D6G0), cysNC_3 (NRB20_47160, A0A7K0D774)
  sulfate + ATP + H(+) = adenosine 5'-phosphosulfate + diphosphate [RHEA:18133]
  adenosine 5'-phosphosulfate + ATP = 3'-phosphoadenylyl sulfate + ADP + H(+) [RHEA:24152]
